EMBL GEMs Halomonas subterranea CGMCC 1 6495: Pyrimidine metabolism
Organism: Halomonas subterranea CGMCC 1 6495
3 reactions and 3 genes.
The model file names no subsystems; reactions are grouped by the subsystem or pathway that their identifiers have in BiGG, VMH, KEGG or MetaCyc, so a group may be only a fragment of its pathway.

reaction | equation | compartment | EC | gene rule | PMID
DCTPD2: DCTP deaminase | CTP + H+ + H2O → Ammonium + UTP | cytosol | 3.5.4.13 | WP_092828837.1 | -
ITCY: ITP:cytidine 5'-phosphotransferase | Cytidine + ITP → CMP + H+ + IDP | cytosol | 2.7.1.48 | WP_066321750.1 or WP_092829881.1 | -
URIK3: Uridine kinase (ITP:Uridine) | ITP + Uridine → H+ + IDP + UMP | cytosol | 2.7.1.48 | WP_066321750.1 or WP_092829881.1 | -

Genes: WP_092828837.1, WP_066321750.1, WP_092829881.1